Organism: Decorospora gaudefroyi. Proteins placed by automatic annotation (unreviewed entries).

Sub-pathway: thiamine diphosphate from thiamine
Step 1 of 1: thiamine diphosphokinase (EC 2.7.6.2). Genes: BDW02DRAFT_626717 (A0A6A5KKD5)
  thiamine + ATP = thiamine diphosphate + AMP + H(+) [RHEA:11576]

Sub-pathway: thiamine phosphate from 4-amino-2-methyl-5-diphosphomethylpyrimidine and 4-methyl-5-(2-phosphoethyl)-thiazole
Step 1 of 1: thiamine phosphate synthase (EC 2.5.1.3); hydroxyethylthiazole kinase (EC 2.7.1.50). Genes: BDW02DRAFT_557315 (A0A6A5K599)
  2-[(2R,5Z)-2-carboxy-4-methylthiazol-5(2H)-ylidene]ethyl phosphate + 4-amino-2-methyl-5-(diphosphooxymethyl)pyrimidine + 2 H(+) = thiamine phosphate + CO2 + diphosphate [RHEA:47844]
  2-(2-carboxy-4-methylthiazol-5-yl)ethyl phosphate + 4-amino-2-methyl-5-(diphosphooxymethyl)pyrimidine + 2 H(+) = thiamine phosphate + CO2 + diphosphate [RHEA:47848]
  4-methyl-5-(2-phosphooxyethyl)-thiazole + 4-amino-2-methyl-5-(diphosphooxymethyl)pyrimidine + H(+) = thiamine phosphate + diphosphate [RHEA:22328]
  5-(2-hydroxyethyl)-4-methylthiazole + ATP = 4-methyl-5-(2-phosphooxyethyl)-thiazole + ADP + H(+) [RHEA:24212]

Not placed at a step:
Member. Genes: BDW02DRAFT_640043 (A0A6A5KJ36)
  N(6)-(pyridoxal phosphate)-L-lysyl-[4-amino-5-hydroxymethyl-2-methylpyrimidine phosphate synthase] + L-histidyl-[4-amino-5-hydroxymethyl-2-methylpyrimidine phosphate synthase] + 2 Fe(3+) + 4 H2O = L-lysyl-[4-amino-5-hydroxymethyl-2-methylpyrimidine phosphate synthase] + (2S)-2-amino-5-hydroxy-4-oxopentanoyl-[4-amino-5-hydroxymethyl-2-methylpyrimidine phosphate synthase] + 4-amino-2-methyl-5-(phosphooxymethyl)pyrimidine + 3-oxopropanoate + 2 Fe(2+) + 2 H(+) [RHEA:65756]

Pathway: thiamine diphosphate biosynthesis (cofactor biosynthesis) in Decorospora gaudefroyi.
